dhurrin biosynthesis

Organism: Solanum pennellii
Source: SpennelliiCyc enzyme list, placed on PMN pathways by enzyme name (computationally predicted pathway/genome database)

Identifier: PWY-861
Pathway class: Cyanogenic Glucoside Biosynthesis
Evidence in the reference record: computational

Summary (from the reference record of this pathway):
Dhurrin is a cyanogenic glucoside produced by seedlings of Sorghum bicolor. It functions as a plant defense compound. [PMID 11312134, 10585420]

Steps:
1. L-tyrosine + dioxygen + a reduced [NADPH-hemoprotein reductase] => N-hydroxy-L-tyrosine + H2O + an oxidized [NADPH-hemoprotein reductase] + H+ (EC 1.14.13.41; TYROSINE-N-MONOOXYGENASE-RXN)
   no enzyme is linked to this step in the database
2. N-hydroxy-L-tyrosine + dioxygen + a reduced [NADPH-hemoprotein reductase] => N,N-dihydroxy-L-tyrosine + an oxidized [NADPH-hemoprotein reductase] + H2O (EC 1.14.13.41; RXN-7748)
   no enzyme is linked to this step in the database
3. H+ + N,N-dihydroxy-L-tyrosine => (E)-4-hydroxyphenylacetaldehyde oxime + CO2 + H2O (EC 1.14.13.41; RXN-7749)
   no enzyme is linked to this step in the database
4. (E)-4-hydroxyphenylacetaldehyde oxime => (Z)-[(4-hydroxyphenyl)acetaldehyde oxime] (RXN-18144)
   no enzyme is linked to this step in the database
5. (Z)-[(4-hydroxyphenyl)acetaldehyde oxime] => 4-hydroxyphenylacetonitrile + H2O (RXN-12240)
   no enzyme is linked to this step in the database
6. 4-hydroxyphenylacetonitrile + dioxygen + a reduced [NADPH-hemoprotein reductase] => (S)-4-hydroxymandelonitrile + H2O + an oxidized [NADPH-hemoprotein reductase] (EC 1.14.13.42; 1.14.13.42-RXN)
   no enzyme is linked to this step in the database
7. UDP-α-D-glucose + (S)-4-hydroxymandelonitrile => H+ + UDP + dhurrin (EC 2.4.1.85; RXN-743)
   enzyme: UDP-glucose:p-hydroxymandelonitrile-O-glucosyltransferase, encoded by Sopen11g002040

Genes (1): Sopen11g002040
